# Oxidative phosphorylation - Shewanella amazonensis
KEGG pathway saz00190
Organism: Shewanella amazonensis (Prokaryotes > Bacteria > other Gammaproteobacteria > Shewanella)
Genes are placed on KEGG's reference pathway by orthology. The organism may not use every step.
Class: Metabolism > Energy metabolism

[Reactions]
Succinate + Quinone => Fumarate + Hydroquinone. Quinone + Succinate <=> Hydroquinone + Fumarate (R02164, EC 1.3.5.1). Catalysed by succinate dehydrogenase flavoprotein subunit: Sama_3220; succinate dehydrogenase flavoprotein subunit: Sama_1425; succinate dehydrogenase iron-sulfur subunit: Sama_1426; succinate dehydrogenase cytochrome b subunit: Sama_1423; succinate dehydrogenase membrane anchor subunit: Sama_1424; succinate dehydrogenase iron-sulfur subunit: Sama_3219; succinate dehydrogenase subunit C: Sama_3222, Sama_3221.

[Other genes on the map]
Sama_0936: NADH dehydrogenase [K03885; EC 1.6.5.9]
Sama_3021: Ubiquinol--cytochrome-c reductase [K00411; EC 7.1.1.8]
Sama_3020: ubiquinol-cytochrome c reductase, cytochrome b [K00412]
Sama_3019: ubiquinol-cytochrome c reductase cytochrome c1 subunit [K00413]
Sama_3491: protoheme IX farnesyltransferase [K02257; EC 2.5.1.141]
Sama_3486: cytochrome c oxidase subunit III [K02276; EC 7.1.1.9]
Sama_3484: Cytochrome-c oxidase [K02274; EC 7.1.1.9]
Sama_3483: cytochrome c oxidase, subunit II [K02275; EC 7.1.1.9]
Sama_3485: cytochrome c oxidase assembly protein coxG [K02258]
Sama_3490: cytochrome oxidase assembly [K02259; EC 1.17.99.9]
Sama_1791: cytochrome c oxidase, cbb3-type, subunit I [K00404; EC 7.1.1.9]
Sama_1792: cytochrome c oxidase, cbb3-type, subunit II [K00405]
Sama_1793: cytochrome c oxidase, cbb3-type, CcoQ subunit [K00407]
Sama_1794: cytochrome c oxidase, cbb3-type, subunit III [K00406]
Sama_2349: cytochrome bd-I oxidase subunit I [K00425; EC 7.1.1.7]
Sama_2348: cytochrome bd-I oxidase subunit II [K00426; EC 7.1.1.7]
Sama_2347: Cyd operon protein YbgT [K00424; EC 7.1.1.7]
Sama_3646: Sodium-transporting two-sector ATPase [K02111; EC 7.1.2.2, 7.2.2.1]
Sama_3644: Sodium-transporting two-sector ATPase [K02112; EC 7.1.2.2, 7.2.2.1]
Sama_3645: Sodium-transporting two-sector ATPase [K02115]
Sama_3647: ATP synthase F1, delta subunit [K02113]
Sama_3643: ATP synthase F1, epsilon subunit [K02114]
Sama_3650: ATP synthase F0, A subunit [K02108]
Sama_3648: ATP synthase F0, B subunit [K02109]
Sama_3649: ATP synthase F0, C subunit [K02110]
Sama_0598: Inorganic diphosphatase [K01507; EC 3.6.1.1]
Sama_2011: Polyphosphate kinase [K00937; EC 2.7.4.1]

[Modules complete in this genome]
Cytochrome c oxidase, cbb3-type (M00156)
Cytochrome bd ubiquinol oxidase (M00153)
Succinate dehydrogenase, prokaryotes (M00149)
Cytochrome bc1 complex respiratory unit (M00151)
Cytochrome c oxidase, prokaryotes (M00155)
F-type ATPase, prokaryotes and chloroplasts (M00157)
